Chorismate biosynthesis in Nocardiopsis metallicus

Class: Metabolic intermediate biosynthesis. Proteins placed by automatic annotation (unreviewed entries).

Sub-pathway: chorismate from D-erythrose 4-phosphate and phosphoenolpyruvate
Step 1 of 7: 3-deoxy-7-phosphoheptulonate synthase (EC 2.5.1.54). Genes: HNR07_006715 (A0A840WZE6)
  D-erythrose 4-phosphate + phosphoenolpyruvate + H2O = 7-phospho-2-dehydro-3-deoxy-D-arabino-heptonate + phosphate [RHEA:14717]
Step 2 of 7: 3-dehydroquinate synthase (EC 4.2.3.4). Genes: aroB (HNR07_000375, A0A840WGQ3)
  7-phospho-2-dehydro-3-deoxy-D-arabino-heptonate = 3-dehydroquinate + phosphate [RHEA:21968]
Step 3 of 7: 3-dehydroquinate dehydratase (EC 4.2.1.10). Genes: aroQ (HNR07_001898, A0A840WCL0)
  3-dehydroquinate = 3-dehydroshikimate + H2O [RHEA:21096]
Step 5 of 7: shikimate kinase (EC 2.7.1.71). Genes: aroK (HNR07_000374, A0A840WBW7)
  shikimate + ATP = 3-phosphoshikimate + ADP + H(+) [RHEA:13121]
Step 6 of 7: 3-phosphoshikimate 1-carboxyvinyltransferase (EC 2.5.1.19). Genes: aroA (HNR07_003850, A0A840WBE7), aroA (HNR07_005950, A0A840WH75)
  3-phosphoshikimate + phosphoenolpyruvate = 5-O-(1-carboxyvinyl)-3-phosphoshikimate + phosphate [RHEA:21256]
Step 7 of 7: chorismate synthase (EC 4.2.3.5). Genes: aroC (HNR07_000372, A0A840WB11)
  5-O-(1-carboxyvinyl)-3-phosphoshikimate = chorismate + phosphate [RHEA:21020]
